A KEGG organism pathway
Organism: Prunus persica (peach) (Eukaryotes > Plants > Eudicots > Rose family)
The steps and any description are KEGG's general ones. This genome's genes are matched to them by orthology.

## Reaction sequence 1
1) L-Glutamate => N-Acetyl-L-glutamate. Acetyl-CoA + L-Glutamate <=> CoA + N-Acetyl-L-glutamate (R00259, EC 2.3.1.1). Catalysed by glutamate N-acetyltransferase / amino-acid N-acetyltransferase: 18774242; amino-acid N-acetyltransferase: 18775099.
2) N-Acetyl-L-glutamate => N-Acetyl-L-glutamate 5-phosphate. ATP + N-Acetyl-L-glutamate <=> ADP + N-Acetyl-L-glutamate 5-phosphate (R02649, EC 2.7.2.8). Catalysed by acetylglutamate kinase: 18788805.
3) N-Acetyl-L-glutamate 5-phosphate => N-Acetyl-L-glutamate 5-semialdehyde. N-Acetyl-L-glutamate 5-semialdehyde + Orthophosphate + NADP+ <=> N-Acetyl-L-glutamate 5-phosphate + NADPH + H+ (R03443, EC 1.2.1.38). Catalysed by N-acetyl-gamma-glutamyl-phosphate reductase: 18767288.
4) N-Acetyl-L-glutamate 5-semialdehyde => N-Acetylornithine. N-Acetylornithine + 2-Oxoglutarate <=> N-Acetyl-L-glutamate 5-semialdehyde + L-Glutamate (R02283, EC 2.6.1.11). Catalysed by acetylornithine aminotransferase: 18779644, 18784355.
5) N-Acetylornithine => L-Ornithine. N-Acetylornithine + H2O <=> Acetate + L-Ornithine (R00669, EC 3.5.1.14, 3.5.1.16). Catalysed by acetylornithine deacetylase: 18777073; aminoacylase: 18767701, 18792444. Alternatively: N-Acetylornithine + L-Glutamate <=> L-Ornithine + N-Acetyl-L-glutamate (R02282, EC 2.3.1.35). Catalysed by glutamate N-acetyltransferase / amino-acid N-acetyltransferase: 18774242.

## Reaction sequence 2
1) Carbamoyl phosphate + L-Ornithine => L-Citrulline. Carbamoyl phosphate + L-Ornithine <=> Orthophosphate + L-Citrulline (R01398, EC 2.1.3.3). Catalysed by ornithine carbamoyltransferase: 18788820.
2) L-Citrulline + L-Aspartate => N-(L-Arginino)succinate. ATP + L-Citrulline + L-Aspartate <=> AMP + Diphosphate + N-(L-Arginino)succinate (R01954, EC 6.3.4.5). Catalysed by argininosuccinate synthase: 18776898, 18771283.
3) N-(L-Arginino)succinate => L-Arginine + Fumarate. N-(L-Arginino)succinate <=> Fumarate + L-Arginine (R01086, EC 4.3.2.1). Catalysed by argininosuccinate lyase: 18790206.

## Reaction sequence 3 (genes listed for only part of it)
1) Ammonia => L-Glutamine. ATP + L-Glutamate + Ammonia <=> ADP + Orthophosphate + L-Glutamine (R00253, EC 6.3.1.2). Catalysed by glutamine synthetase: 18782751, 18776656, 18790849, 18789212.
2) L-Glutamine => Carbamoyl phosphate. 2 ATP + L-Glutamine + HCO3- + H2O <=> 2 ADP + Orthophosphate + L-Glutamate + Carbamoyl phosphate (R00575, EC 6.3.5.5). Catalysed by carbamoyl-phosphate synthase large subunit: 18774420; carbamoyl-phosphate synthase small subunit: 18778246, 18772878.
3) Carbamoyl phosphate => L-Citrulline. Reaction R01398 (18788820), as in step 1 of reaction sequence 2.
4) L-Citrulline => N-(L-Arginino)succinate. Reaction R01954 (18776898, 18771283), as in step 2 of reaction sequence 2.
5) N-(L-Arginino)succinate => L-Arginine. Reaction R01086 (18790206), as in step 3 of reaction sequence 2.
6) L-Arginine => CO2 + Ammonia. Reaction R13308. No gene is listed for this step.

## Further reactions
* N-Acetyl-L-citrulline => L-Citrulline. N-Acetyl-L-citrulline + H2O <=> Acetate + L-Citrulline (R09107, EC 3.5.1.16). Catalysed by acetylornithine deacetylase: 18777073.
* L-Arginine => L-Ornithine + Urea. L-Arginine + H2O <=> L-Ornithine + Urea (R00551, EC 3.5.3.1). Catalysed by arginase: 18787435.
* L-Glutamate <=> Ammonia. L-Glutamate + NAD+ + H2O <=> 2-Oxoglutarate + Ammonia + NADH + H+ (R00243, EC 1.4.1.3). Catalysed by glutamate dehydrogenase (NAD(P)+): 18770115, 18775679, 18785018.
* L-Glutamate <=> Ammonia. L-Glutamate + NADP+ + H2O <=> 2-Oxoglutarate + Ammonia + NADPH + H+ (R00248, EC 1.4.1.3, 1.4.1.4). Catalysed by glutamate dehydrogenase (NAD(P)+): 18770115, 18775679, 18785018; glutamate dehydrogenase (NADP+): 18783427.
* L-Arginine <=> L-Citrulline. 2 L-Arginine + 4 Oxygen + 3 NADPH + 3 H+ <=> 2 Nitric oxide + 2 L-Citrulline + 3 NADP+ + 4 H2O (R00557, EC 1.14.13.39). Catalysed by nitric oxide-associated protein 1, plant: 18787454.
* L-Glutamine => Ammonia. L-Glutamine + H2O <=> L-Glutamate + Ammonia (R00256, EC 6.3.5.5). Catalysed by carbamoyl-phosphate synthase large subunit: 18774420; carbamoyl-phosphate synthase small subunit: 18778246, 18772878.
* Urea => Ammonia + HCO3-. Urea + 2 H2O <=> HCO3- + 2 Ammonia (R13420, EC 3.5.1.5). Catalysed by urease: 18792805.
* 2-Oxoglutarate => L-Glutamate. L-Alanine + 2-Oxoglutarate <=> Pyruvate + L-Glutamate (R00258, EC 2.6.1.2). Catalysed by alanine transaminase: 18781746; glutamate--glyoxylate aminotransferase: 18788891.
* 2-Oxoglutarate => L-Glutamate. L-Aspartate + 2-Oxoglutarate <=> Oxaloacetate + L-Glutamate (R00355, EC 2.6.1.1). Catalysed by aspartate aminotransferase, chloroplastic: 18791014; aspartate aminotransferase, cytoplasmic: 18789734, 18792440; aspartate aminotransferase, mitochondrial: 18783045.

## Compounds on the reference map, across all species
CO2; Ammonia; L-Glutamate; 2-Oxoglutarate; L-Aspartate; L-Arginine; L-Glutamine; L-Ornithine; Urea; Fumarate; Carbamoyl phosphate; HCO3-; L-Citrulline; N-Acetylornithine; N-Acetyl-L-glutamate; Urea-1-carboxylate; N-Acetyl-L-glutamate 5-semialdehyde; N-(L-Arginino)succinate; N-Acetyl-L-glutamate 5-phosphate; N-Acetyl-L-citrulline; LysW-L-glutamate; LysW-L-glutamyl 5-phosphate; LysW-L-glutamate 5-semialdehyde; LysW-L-ornithine

This pathway is Arginine biosynthesis - Prunus persica (peach).
KEGG pathway pper00220
Class: Metabolism > Amino acid metabolism

## Modules complete in this genome
* Ornithine biosynthesis, glutamate => ornithine (M00028)
* Arginine biosynthesis, ornithine => arginine (M00844)

## Related pathways
* Citrate cycle (TCA cycle); Pyrimidine metabolism; Alanine, aspartate and glutamate metabolism; Arginine and proline metabolism; D-Amino acid metabolism; Nitrogen metabolism
